Proteasomal Pup-dependent pathway in Mycolicibacterium pulveris

Class: Protein degradation. Proteins placed by automatic annotation (unreviewed entries).

Other members. Genes: prcB (MPUL_44800, A0A7I7UPE5), MPUL_44780 (A0A7I7UQN0), prcA (MPUL_44810, A0A7I7UR88), pup (MPUL_44790, A0A7I7URB9), pafA (MPUL_44840, A0A7I7UTF3)
